Dimethylallyl diphosphate biosynthesis in Chromatium okenii

Class: Isoprenoid biosynthesis. Proteins placed by automatic annotation (unreviewed entries).

Sub-pathway: dimethylallyl diphosphate from isopentenyl diphosphate
Step 1 of 1: isopentenyl-diphosphate Delta-isomerase (EC 5.3.3.2). Genes: idi (CXB77_07535, A0A2S7XSL4)
  isopentenyl diphosphate = dimethylallyl diphosphate [RHEA:23284]
